Type X secretion system in Limnoglobus roseus PX52

Genome GCF_008254045.1 (Planctomycetota); 2 of 6 orthologous groups present.

- ChiX, Type X secretion system peptidoglycan hydrolase component ChiX (COG6078): PX52LOC_RS08385 (WP_149109669.1, 132 aa)
- ZliS, Type X secretion system component, combines lysozyme-like N-acetylmuramidase GH108 and peptidoglycan hydrolase domains (COG3926): PX52LOC_RS31205 (WP_149113748.1, 163 aa)
Not found in this genome: ChiW (COG6077), ChiY (COG6079), ChiZ (COG6080), LydA (COG6081)
